L-histidine biosynthesis in Acetobacter oeni

Class: Amino-acid biosynthesis. Proteins placed by automatic annotation (unreviewed entries).

Sub-pathway: L-histidine from 5-phospho-alpha-D-ribose 1-diphosphate
Step 1 of 9: ATP phosphoribosyltransferase (EC 2.4.2.17). Genes: hisG (AOE01nite_20240, A0A511XLG9)
  1-(5-phospho-beta-D-ribosyl)-ATP + diphosphate = 5-phospho-alpha-D-ribose 1-diphosphate + ATP [RHEA:18473]
Step 2 of 9: phosphoribosyl-ATP diphosphatase (EC 3.6.1.31). Genes: hisE (AOE01nite_11190, A0A511XIW8)
  1-(5-phospho-beta-D-ribosyl)-ATP + H2O = 1-(5-phospho-beta-D-ribosyl)-5'-AMP + diphosphate + H(+) [RHEA:22828]
Step 3 of 9: phosphoribosyl-AMP cyclohydrolase (EC 3.5.4.19); phosphoribosyl-ATP diphosphatase (EC 3.6.1.31). Genes: hisI (AOE01nite_02240, A0A511XGC2)
  1-(5-phospho-beta-D-ribosyl)-5'-AMP + H2O = 1-(5-phospho-beta-D-ribosyl)-5-[(5-phospho-beta-D-ribosylamino)methylideneamino]imidazole-4-carboxamide [RHEA:20049]
  1-(5-phospho-beta-D-ribosyl)-ATP + H2O = 1-(5-phospho-beta-D-ribosyl)-5'-AMP + diphosphate + H(+) [RHEA:22828]
Step 4 of 9: 1-(5-phosphoribosyl)-5-[(5-phosphoribosylamino)methylideneamino]imidazole-4-carboxamide isomerase (EC 5.3.1.16). Genes: hisA (AOE01nite_11210, A0A511XIX3)
  1-(5-phospho-beta-D-ribosyl)-5-[(5-phospho-beta-D-ribosylamino)methylideneamino]imidazole-4-carboxamide = 5-[(5-phospho-1-deoxy-D-ribulos-1-ylimino)methylamino]-1-(5-phospho-beta-D-ribosyl)imidazole-4-carboxamide [RHEA:15469]
Step 5 of 9: imidazole glycerol-phosphate synthase (EC 4.3.2.10). Genes: hisF (AOE01nite_11200, A0A511XIX1)
  5-[(5-phospho-1-deoxy-D-ribulos-1-ylimino)methylamino]-1-(5-phospho-beta-D-ribosyl)imidazole-4-carboxamide + L-glutamine = D-erythro-1-(imidazol-4-yl)glycerol 3-phosphate + 5-amino-1-(5-phospho-beta-D-ribosyl)imidazole-4-carboxamide + L-glutamate + H(+) [RHEA:24793]
Step 5 of 9: imidazole glycerol-phosphate synthase (EC 4.3.2.10); glutaminase (EC 3.5.1.2). Genes: hisH (AOE01nite_11220, A0A511XIY2)
  5-[(5-phospho-1-deoxy-D-ribulos-1-ylimino)methylamino]-1-(5-phospho-beta-D-ribosyl)imidazole-4-carboxamide + L-glutamine = D-erythro-1-(imidazol-4-yl)glycerol 3-phosphate + 5-amino-1-(5-phospho-beta-D-ribosyl)imidazole-4-carboxamide + L-glutamate + H(+) [RHEA:24793]
  L-glutamine + H2O = L-glutamate + NH4(+) [RHEA:15889]
Step 6 of 9: imidazoleglycerol-phosphate dehydratase (EC 4.2.1.19). Genes: hisB (AOE01nite_11240, A0A511XIX9)
  D-erythro-1-(imidazol-4-yl)glycerol 3-phosphate = 3-(imidazol-4-yl)-2-oxopropyl phosphate + H2O [RHEA:11040]
Step 7 of 9: histidinol-phosphate transaminase (EC 2.6.1.9). Genes: hisC1 (AOE01nite_24670, A0A511XMS0)
  L-histidinol phosphate + 2-oxoglutarate = 3-(imidazol-4-yl)-2-oxopropyl phosphate + L-glutamate [RHEA:23744]
Step 9 of 9: histidinol dehydrogenase (EC 1.1.1.23). Genes: hisD_1 (AOE01nite_20230, A0A511XLI3)
  L-histidinol + 2 NAD(+) + H2O = L-histidine + 2 NADH + 3 H(+) [RHEA:20641]

Not placed at a step:
Other members. Genes: hisZ (AOE01nite_13520, A0A511XJM6)
